A KEGG organism pathway
Organism: Limnoglobus roseus (Prokaryotes > Bacteria > Planctomycetota > Limnoglobus)
Derived from the reference map by orthology, which does not show that the pathway is active here.

Reaction sequence 1
1. L-Aspartate => 4-Phospho-L-aspartate. ATP + L-Aspartate <=> ADP + 4-Phospho-L-aspartate (R00480, EC 2.7.2.4). Catalysed by aspartate kinase: PX52LOC_05476.
2. 4-Phospho-L-aspartate => L-Aspartate 4-semialdehyde. L-Aspartate 4-semialdehyde + Orthophosphate + NADP+ <=> 4-Phospho-L-aspartate + NADPH + H+ (R02291, EC 1.2.1.11). Catalysed by aspartate-semialdehyde dehydrogenase: PX52LOC_01289.
3. L-Aspartate 4-semialdehyde => (2S,4S)-4-Hydroxy-2,3,4,5-tetrahydrodipicolinate. L-Aspartate 4-semialdehyde + Pyruvate <=> (2S,4S)-4-Hydroxy-2,3,4,5-tetrahydrodipicolinate + H2O (R10147, EC 4.3.3.7). Catalysed by 4-hydroxy-tetrahydrodipicolinate synthase: PX52LOC_01581.
4. (2S,4S)-4-Hydroxy-2,3,4,5-tetrahydrodipicolinate => 2,3,4,5-Tetrahydrodipicolinate. 2,3,4,5-Tetrahydrodipicolinate + NAD+ + H2O <=> (2S,4S)-4-Hydroxy-2,3,4,5-tetrahydrodipicolinate + NADH + H+ (R04198, EC 1.17.1.8). Catalysed by 4-hydroxy-tetrahydrodipicolinate reductase: PX52LOC_00139. Alternatively: 2,3,4,5-Tetrahydrodipicolinate + NADP+ + H2O <=> (2S,4S)-4-Hydroxy-2,3,4,5-tetrahydrodipicolinate + NADPH + H+ (R04199, EC 1.17.1.8). Catalysed by 4-hydroxy-tetrahydrodipicolinate reductase: PX52LOC_00139.
5. 2,3,4,5-Tetrahydrodipicolinate <=> LL-2,6-Diaminoheptanedioate. LL-2,6-Diaminoheptanedioate + 2-Oxoglutarate <=> 2,3,4,5-Tetrahydrodipicolinate + L-Glutamate + H2O (R07613, EC 2.6.1.83). Catalysed by LL-diaminopimelate aminotransferase: PX52LOC_08158.
6. LL-2,6-Diaminoheptanedioate <=> meso-2,6-Diaminoheptanedioate (R02735, EC 5.1.1.7). Catalysed by diaminopimelate epimerase: PX52LOC_04191.
7. meso-2,6-Diaminoheptanedioate => L-Lysine. meso-2,6-Diaminoheptanedioate <=> L-Lysine + CO2 (R00451, EC 4.1.1.20). Catalysed by diaminopimelate decarboxylase: PX52LOC_02930.

Further reactions
- 2-Oxoadipate <=> L-2-Aminoadipate. L-2-Aminoadipate + 2-Oxoglutarate <=> 2-Oxoadipate + L-Glutamate (R01939, EC 2.6.1.39). Catalysed by 2-aminoadipate transaminase: PX52LOC_06117.
- N-Succinyl-2-L-amino-6-oxoheptanedioate <=> N-Succinyl-LL-2,6-diaminoheptanedioate. N-Succinyl-LL-2,6-diaminoheptanedioate + 2-Oxoglutarate <=> N-Succinyl-2-L-amino-6-oxoheptanedioate + L-Glutamate (R04475, EC 2.6.1.17). Catalysed by acetylornithine/N-succinyldiaminopimelate aminotransferase: PX52LOC_03529.
- L-Homoserine <=> L-Aspartate 4-semialdehyde. L-Homoserine + NAD+ <=> L-Aspartate 4-semialdehyde + NADH + H+ (R01773, EC 1.1.1.3). Catalysed by homoserine dehydrogenase: PX52LOC_02715.
- L-Homoserine <=> L-Aspartate 4-semialdehyde. L-Homoserine + NADP+ <=> L-Aspartate 4-semialdehyde + NADPH + H+ (R01775, EC 1.1.1.3). Catalysed by homoserine dehydrogenase: PX52LOC_02715.

Name of this pathway: Lysine biosynthesis - Limnoglobus roseus
KEGG pathway lrs00300
Class: Metabolism > Amino acid metabolism

Modules complete in this genome
- Lysine biosynthesis, DAP aminotransferase pathway, aspartate => lysine (M00527)
